One subsystem of EMBL GEMs Flavobacterium gilvum EM1308, a genome-scale metabolic model of Flavobacterium gilvum EM1308: 19 reactions and 9 genes.
The model file names no subsystems; reactions are grouped by the subsystem or pathway that their identifiers have in BiGG, VMH, KEGG or MetaCyc, so a group may be only a fragment of its pathway.

1. 1,4-alpha-D-glucan transport via diffusion (extracellular to periplasm) irreversible, EC 2.4.1.161
   1,4-alpha-D-glucan [extracellular space] → 1,4-alpha-D-glucan [periplasm]

2. Ketogluconate transport via diffusion  extracellular to periplasm
   2-Dehydro-D-gluconate [extracellular space] ⇌ 2-Dehydro-D-gluconate [periplasm]

3. 3,4DHBZt2
   3,4-Dihydroxybenzoate [extracellular space] ⇌ 3,4-Dihydroxybenzoate [periplasm]
   Genes: WP_035632910.1

4. Arsenate transporter (extracellular to periplasm)
   Arsenate [extracellular space] ⇌ Arsenate [periplasm]
   Genes: WP_035633552.1 or WP_035638367.1

5. Benzoate transport via diffusion (extracellular to periplasm)
   Benzoate [extracellular space] ⇌ Benzoate [periplasm]
   Genes: WP_035633552.1 or WP_035638367.1

6. CHOLS LPAREN ex RPAREN
   Choline sulfate [extracellular space] ⇌ Choline sulfate [periplasm]
   Genes: WP_035640172.1

7. Deoxyadenosine transport via diffusion (extracellular to periplasm)
   Deoxyadenosine [extracellular space] ⇌ Deoxyadenosine [periplasm]

8. Deoxycytidine transport via diffusion (extracellular to periplasm)
   Deoxycytidine [extracellular space] ⇌ Deoxycytidine [periplasm]

9. Deoxyuridine transport via diffusion (extracellular to periplasm)
   Deoxyuridine [extracellular space] ⇌ Deoxyuridine [periplasm]

10. Guanine transport via diffusion (extracellular to periplasm)
   Guanine [extracellular space] ⇌ Guanine [periplasm]
   Genes: WP_035633552.1 or WP_035638367.1

11. 4-hydroxyphenylacetate transport via diffusion (extracellular to periplasm)
   4-Hydroxyphenylacetate [extracellular space] ⇌ 4-Hydroxyphenylacetate [periplasm]
   Genes: WP_035638387.1

12. Isobutyrate transport via diffusion (extracellular to periplasm)
   Isobutyrate [extracellular space] ⇌ Isobutyrate [periplasm]
   Genes: WP_035633552.1 or WP_035638367.1

13. KDO(2)-lipid IV A transport via vector (periplasm to extracellular)
   KDO(2)-lipid IV(A) [periplasm] → KDO(2)-lipid IV(A) [extracellular space]

14. Salmochelin S4 Fe III transport via ton system extracellular
   H+ [periplasm] + Salmochelin-S4-Fe-III [extracellular space] → H+ [cytosol] + Salmochelin-S4-Fe-III [periplasm]

15. Toluene  outer membrane porin transport
   Toluene [extracellular space] ⇌ Toluene [periplasm]
   Genes: WP_035633552.1 or WP_035638367.1

16. Novobiocin transport via diffusion (extracellular to periplasm)
   Novobiocin [extracellular space] ⇌ Novobiocin [periplasm]
   Genes: none (spontaneous)

17. Novobiocin transport via TolC system
   H+ [periplasm] + Novobiocin [periplasm] → H+ [cytosol] + Novobiocin [extracellular space]
   Genes: (WP_035632854.1 and WP_035635688.1 and WP_051877590.1) or (WP_035635688.1 and WP_035637780.1 and WP_051877590.1)

18. Rifampin transport via diffusion (extracellular to periplasm)
   Rifampin [extracellular space] ⇌ Rifampin [periplasm]
   Genes: none (spontaneous)

19. Rifampin transport via TolC system
   H+ [periplasm] + Rifampin [periplasm] → H+ [cytosol] + Rifampin [extracellular space]
   Genes: (WP_035632854.1 and WP_035635688.1 and WP_051877590.1) or (WP_035635688.1 and WP_035637780.1 and WP_051877590.1)

Subsystem: Transport, Outer Membrane